Mevalonate pathway

Organism: Oryza sativa Indica Group
Source: Plant Reactome R-OSI-1119615; GO: isoprenoid biosynthetic process (GO:0008299)

Inferred computationally, by protein orthology, from the curated rice pathway; names of forms and residue numbers follow that pathway's proteins.

Parent pathway: Secondary metabolism

Steps, following the curated links (steps without a link are placed after those that make their inputs):

1. Acetyl-CoA C-acetyltransferase
2 Ac-CoA -> ACA-CoA + CoA-SH
Compartment: cytosol
Catalyst: acetyl-CoA C-acetyltransferase, acetyl-CoA C-acetyltransferase activity (EC 2.3.1.9)
Where:
  Ac-CoA = acetyl-CoA(4-)
  ACA-CoA = acetoacetyl-CoA(4-)
  CoA-SH = coenzyme A(4-)
  acetyl-CoA C-acetyltransferase = any of BGIOSGA030366, BGIOSGA002627
Next: step 2

2. Hydroxymethylglutaryl-CoA synthase
ACA-CoA + Ac-CoA + H2O -> bHMG-CoA + CoA-SH
Compartment: cytosol
Catalyst: hydroxymethylglutaryl-CoA synthase, hydroxymethylglutaryl-CoA synthase activity (EC 2.3.3.10)
Where:
  bHMG-CoA = (3S)-3-hydroxy-3-methylglutaryl-CoA(5-)
  hydroxymethylglutaryl-CoA synthase = any of BGIOSGA029108, BGIOSGA011729, BGIOSGA031111
Next: step 3

3. Hydroxymethylglutaryl-CoA reductase (NADPH)
bHMG-CoA + 2 NADPH -> CoA-SH + 2 NADP+ + (R)-mevalonate
Compartment: cytosol
Catalyst: hydroxymethylglutaryl-CoA reductase, hydroxymethylglutaryl-CoA reductase (NADPH) activity (EC 1.1.1.34)
Where:
  (R)-mevalonate = mevalonic acid
  hydroxymethylglutaryl-CoA reductase = any of BGIOSGA028986, HMG1, BGIOSGA031013
Next: step 4

4. mevalonate kinase
(R)-mevalonate + ATP -> MVA5P + ADP
Compartment: cytosol
Catalyst: Homologues of phosphomevalonate kinase (LOC_OS10G18220.1), mevalonate kinase activity (EC 2.7.1.36)
Where:
  MVA5P = (R)-5-phosphonatomevalonate(3-)
  Homologues of phosphomevalonate kinase (LOC_OS10G18220.1) = any of BGIOSGA032704, BGIOSGA028067

5. diphosphomevalonate decarboxylase
MVA5PP + ATP -> Pi + CO2 + ADP + IPPP
Compartment: cytosol
Catalyst: diphosphomevalonate decarboxylase, diphosphomevalonate decarboxylase activity (EC 4.1.1.33)
Where:
  MVA5PP = (R)-5-diphosphonatomevalonate(4-)
  IPPP = isopentenyl diphosphate(3-)
  diphosphomevalonate decarboxylase = any of BGIOSGA007277, BGIOSGA007352
Leads on, in another pathway, to: Isopentenyl-diphosphate delta-isomerase (in Methylerythritol phosphate pathway)

6. isopentenyl-diphosphate delta-isomerase
IPPP -> DMAPP
Compartment: plastid stroma
Catalyst: BGIOSGA019869, isopentenyl-diphosphate delta-isomerase activity (EC 5.3.3.2)
Where:
  DMAPP = prenyl diphosphate
Follows, from another pathway: 1-hydroxy-2-methyl-2-(E)-butenyl 4-diphosphate+NAD(P)H+H+->delta3-isopentenyl-PP+NAD(P)++H2O (in Methylerythritol phosphate pathway)

Participating genes (13): BGIOSGA002627, BGIOSGA007277, BGIOSGA007352, BGIOSGA011729, BGIOSGA019869, BGIOSGA028067, BGIOSGA028986, BGIOSGA029108, BGIOSGA030366, BGIOSGA031013, BGIOSGA031111, BGIOSGA032704, HMG1